Lipid IV(A) biosynthesis in Agrobacterium fabrum str. C58

Class: Glycolipid biosynthesis. Proteins placed by automatic annotation (unreviewed entries).

Sub-pathway: lipid IV(A) from (3R)-3-hydroxytetradecanoyl-[acyl-carrier-protein] and UDP-N-acetyl-alpha-D-glucosamine
Step 2 of 6: UDP-3-O-acyl-N-acetylglucosamine deacetylase (EC 3.5.1.108). Genes: lpxC (Atu2085, Q7CXW9)
  a UDP-3-O-[(3R)-3-hydroxyacyl]-N-acetyl-alpha-D-glucosamine + H2O = a UDP-3-O-[(3R)-3-hydroxyacyl]-alpha-D-glucosamine + acetate [RHEA:67816]
